# Cationic antimicrobial peptide (CAMP) resistance - Erwinia tracheiphila
KEGG pathway etp01503
Organism: Erwinia tracheiphila (Prokaryotes > Bacteria > Enterobacteria > Erwinia)
Projected from a reference pathway through KEGG orthologs, so not all of it need apply to this organism.
Only part of this genome's gene assignments is listed here.
Class: Human Diseases > Drug resistance: antimicrobial

Interactions and regulation (reference wiring, genes placed by orthology)
- Key: -> activation, -| inhibition, => induced expression, =| repressed expression, --- binding, -+- dissociation, ..> indirect effect, -/- lost interaction, ... state change.
- C18G peptide -> phoQ
- phoQ -> phoP
- phoP => pagP; arnB; arnC; arnA; arnT; arnE
- pmrA => arnB; arnC; arnA; arnT; arnE
- sapA --- sapB
- cpxA -> cpxR
- cpxR => amiC/amiB; degP; dsbA; ppiA
- sapD --- sapB
- sapF --- sapC
- lpxA -> KDO2-lipid A

Genes
- lpxA (LU633_05065): acyl-ACP--UDP-N-acetylglucosamine O-acyltransferase [K00677; EC 2.3.1.129]
- amiC (LU633_18530): N-acetylmuramoyl-L-alanine amidase AmiC [K01448; EC 3.5.1.28]
- amiB (LU633_21865): N-acetylmuramoyl-L-alanine amidase AmiB [K01448; EC 3.5.1.28]
- dsbA (LU633_01545): thiol:disulfide interchange protein DsbA [K03673; EC 1.8.4.15]
- ppiA (LU633_02685): peptidylprolyl isomerase A [K03767; EC 5.2.1.8]
- degP (LU633_04975): serine endoprotease DegP [K04771; EC 3.4.21.107]
- arnT (LU633_08590): lipid IV(A) 4-amino-4-deoxy-L-arabinosyltransferase [K07264; EC 2.4.2.43]
- phoQ (LU633_10235): two-component system sensor histidine kinase PhoQ [K07637; EC 2.7.13.3]
- cpxA (LU633_24060): envelope stress sensor histidine kinase CpxA [K07640; EC 2.7.13.3]
- phoP (LU633_10240): two-component system, OmpR family, response regulator PhoP [K07660]
- cpxR (LU633_24055): two-component system, OmpR family, response regulator CpxR [K07662]
- pmrA (LU633_03845): two-component system, OmpR family, response regulator BasR [K07771]
- arnB (LU633_08570): UDP-4-amino-4-deoxy-L-arabinose aminotransferase [K07806; EC 2.6.1.87]
- arnA (LU633_08580): bifunctional UDP-4-amino-4-deoxy-L-arabinose formyltransferase\/UDP-glucuronic acid oxidase ArnA [K10011; EC 2.1.2.13, 1.1.1.305]
- arnC (LU633_08575): undecaprenyl-phosphate 4-deoxy-4-formamido-L-arabinose transferase [K10012; EC 2.4.2.53]
- arnE (LU633_08595): undecaprenyl phosphate-alpha-L-ara4N flippase subunit ArnE [K12962]
- pagP (LU633_08620): lipid IV(A) palmitoyltransferase PagP [K12973; EC 2.3.1.251]
- eptB (LU633_12605): kdo(2)-lipid A phosphoethanolamine 7''-transferase [K12975; EC 2.7.8.42]
- LU633_06960: efflux RND transporter permease subunit [K18138]
- sapA (LU633_13320): cationic peptide transport system substrate-binding protein [K19226]
- sapB (LU633_13325): cationic peptide transport system permease protein [K19227]
- sapC (LU633_12465): cationic peptide transport system permease protein [K19228]
- sapD (LU633_12460): cationic peptide transport system ATP-binding protein [K19229]
- sapF (LU633_12455): cationic peptide transport system ATP-binding protein [K19230]
